# Carbohydrate metabolism > sucrose metabolism > degradation > invertase activities > cell wall acid beta-fructofuranosidase (CWIN)

Organism: Zea mays
Source: MapMan bin assignment (MapMan store resource 537)

Genes assigned to this bin (5):
- LOC100285169 (uncharacterized LOC100285169)
- LOC103645801 (beta-fructofuranosidase, insoluble isoenzyme 6)
- LOC541678 (invertase cell wall 3)
- LOC542314 (cell wall invertase 1)
- LOC542590 (miniature seed 1)

Identifier: 3.1.4.1.1
Parent bin: Carbohydrate metabolism > sucrose metabolism > degradation > invertase activities
